A KEGG organism pathway
Organism: Pseudomonas oryziphila (Prokaryotes > Bacteria > other Gammaproteobacteria > Pseudomonas)
The steps and any description are KEGG's general ones. This genome's genes are matched to them by orthology.

Interactions and regulation (reference wiring, genes placed by orthology):
EJA05_08590 [cheA] activates EJA05_08580 [cheY], EJA05_08595 [cheB]/EJA05_11535 [cheB] and EJA05_20190 [cheV]/EJA05_23615 [cheV]/EJA05_09050 [cheV] by phosphorylation.
EJA05_08595 [cheB]/EJA05_11535 [cheB] activates and inhibits EJA05_19050 [mcp] group (EJA05_19050 [mcp], EJA05_19330 [mcp], EJA05_20715 [mcp], EJA05_21080 [mcp], EJA05_23295 [mcp], EJA05_23765 [mcp], EJA05_23800 [mcp], EJA05_23915 [mcp], EJA05_24585 [mcp], EJA05_24830 [mcp], EJA05_26110 [mcp], EJA05_26215 [mcp], EJA05_27370 [mcp], EJA05_01715 [mcp], EJA05_01735 [mcp], EJA05_07650 [mcp], EJA05_08410 [mcp], EJA05_08990 [mcp], EJA05_09750 [mcp], EJA05_09830 [mcp], EJA05_12100 [mcp], EJA05_14330 [mcp], EJA05_14595 [mcp], EJA05_15490 [mcp], EJA05_15975 [mcp]) and EJA05_20610 [aer] group (EJA05_20610 [aer], EJA05_23630 [aer], EJA05_08955 [aer], EJA05_09880 [aer]) by demethylation.
EJA05_20610 [aer] group activates the complex of EJA05_08615 [cheW]/EJA05_08620 [cheW] + EJA05_08590 [cheA].
EJA05_19050 [mcp] group activates the complex of EJA05_08615 [cheW]/EJA05_08620 [cheW] + EJA05_08590 [cheA].
EJA05_08580 [cheY] acts indirectly on the complex of fliN + fliM + fliG.
The complex of fliN + fliM + fliG acts indirectly on the complex of motA/EJA05_08600 [motA] + motB/motD.
EJA05_20185 [cheR]/EJA05_01355 [cheR]/EJA05_11530 [cheR] activates and inhibits EJA05_19050 [mcp] group and EJA05_20610 [aer] group by methylation.
EJA05_08585 [cheZ] inhibits EJA05_08580 [cheY] by dephosphorylation.
fliN inhibits EJA05_08580 [cheY] by dephosphorylation.
D-Ribose activates EJA05_18495 [rbsB].
Dipeptide activates EJA05_22960 [dppA] group (EJA05_22960 [dppA], EJA05_22965 [dppA], EJA05_22975 [dppA], EJA05_27490 [dppA]).

Genes:
EJA05_19050: methyl-accepting chemotaxis protein [K03406]
EJA05_19330: methyl-accepting chemotaxis protein [K03406]
EJA05_20715: methyl-accepting chemotaxis protein [K03406]
EJA05_21080: methyl-accepting chemotaxis protein [K03406]
EJA05_23295: methyl-accepting chemotaxis protein [K03406]
EJA05_23765: methyl-accepting chemotaxis protein [K03406]
EJA05_23800: PAS domain S-box protein [K03406]
EJA05_23915: methyl-accepting chemotaxis protein [K03406]
EJA05_24585: methyl-accepting chemotaxis protein [K03406]
EJA05_24830: methyl-accepting chemotaxis protein [K03406]
EJA05_26110: methyl-accepting chemotaxis protein [K03406]
EJA05_26215: methyl-accepting chemotaxis protein [K03406]
EJA05_27370: methyl-accepting chemotaxis protein [K03406]
EJA05_01715: methyl-accepting chemotaxis protein [K03406]
EJA05_01735: methyl-accepting chemotaxis protein [K03406]
EJA05_07650: methyl-accepting chemotaxis protein [K03406]
EJA05_08410: methyl-accepting chemotaxis protein [K03406]
EJA05_08990: methyl-accepting chemotaxis protein [K03406]
EJA05_09750: methyl-accepting chemotaxis protein [K03406]
EJA05_09830: methyl-accepting chemotaxis protein [K03406]
EJA05_12100: methyl-accepting chemotaxis protein [K03406]
EJA05_14330: methyl-accepting chemotaxis protein [K03406]
EJA05_14595: PAS domain S-box protein [K03406]
EJA05_15490: methyl-accepting chemotaxis protein [K03406]
EJA05_15975: methyl-accepting chemotaxis protein [K03406]
EJA05_20610: PAS domain S-box protein [K03776]
EJA05_23630: PAS domain S-box protein [K03776]
EJA05_08955: PAS domain S-box protein [K03776]
EJA05_09880: PAS domain S-box protein [K03776]
EJA05_18495: sugar ABC transporter substrate-binding protein [K10439]
EJA05_22960: ABC transporter substrate-binding protein [K12368]
EJA05_22965: ABC transporter substrate-binding protein [K12368]
EJA05_22975: ABC transporter substrate-binding protein [K12368]
EJA05_27490: ABC transporter substrate-binding protein [K12368]
EJA05_08590: chemotaxis protein CheA [K03407; EC 2.7.13.3]
EJA05_08615: CheW domain-containing protein [K03408]
EJA05_08620: chemotaxis protein CheW [K03408]
EJA05_08580: response regulator [K03413]
EJA05_08585: protein phosphatase CheZ [K03414]
EJA05_08595: chemotaxis response regulator protein-glutamate methylesterase [K03412; EC 3.1.1.61, 3.5.1.44]
EJA05_11535: chemotaxis protein CheB [K03412; EC 3.1.1.61, 3.5.1.44]
EJA05_20190: chemotaxis protein CheV [K03415]
EJA05_23615: chemotaxis protein CheV [K03415]
EJA05_09050: chemotaxis protein CheV [K03415]
EJA05_20185: protein-glutamate O-methyltransferase CheR [K00575; EC 2.1.1.80]
EJA05_01355: protein-glutamate O-methyltransferase [K00575; EC 2.1.1.80]
EJA05_11530: protein-glutamate O-methyltransferase CheR [K00575; EC 2.1.1.80]
fliG (EJA05_19990): flagellar motor switch protein FliG [K02410]
fliM (EJA05_19945): flagellar motor switch protein FliM [K02416]
fliN (EJA05_19940): flagellar motor switch protein FliN [K02417]
motA (EJA05_25520): flagellar motor stator protein MotA [K02556]
EJA05_08600: flagellar motor protein [K02556]
motB (EJA05_25515): motility protein MotB [K02557]
motD (EJA05_08605): flagellar motor protein MotD [K02557]

Name of this pathway: Bacterial chemotaxis - Pseudomonas oryziphila
KEGG pathway pory02030
Class: Cellular Processes > Cell motility
